Dimethylallyl diphosphate biosynthesis in Micrococcus flavus

Class: Isoprenoid biosynthesis. Proteins placed by automatic annotation (unreviewed entries).

Sub-pathway: dimethylallyl diphosphate from (2E)-4-hydroxy-3-methylbutenyl diphosphate
Step 1 of 1: 4-hydroxy-3-methylbut-2-enyl diphosphate reductase (EC 1.17.7.4). Genes: ispH (BJ976_000582, A0A4Y8X3E2)
  isopentenyl diphosphate + 2 oxidized [2Fe-2S]-[ferredoxin] + H2O = (2E)-4-hydroxy-3-methylbut-2-enyl diphosphate + 2 reduced [2Fe-2S]-[ferredoxin] + 2 H(+) [RHEA:24488]
  dimethylallyl diphosphate + 2 oxidized [2Fe-2S]-[ferredoxin] + H2O = (2E)-4-hydroxy-3-methylbut-2-enyl diphosphate + 2 reduced [2Fe-2S]-[ferredoxin] + 2 H(+) [RHEA:24825]

Sub-pathway: dimethylallyl diphosphate from isopentenyl diphosphate
Step 1 of 1: isopentenyl-diphosphate Delta-isomerase (EC 5.3.3.2). Genes: idi (BJ976_000093, A0A7W7L160)
  isopentenyl diphosphate = dimethylallyl diphosphate [RHEA:23284]
